Pathway: Sulfur relay system - Liquorilactobacillus hordei
KEGG pathway lhw04122
Organism: Liquorilactobacillus hordei (Prokaryotes > Bacteria > Bacilli > Liquorilactobacillus)
The steps and any description are KEGG's general ones. This genome's genes are matched to them by orthology.
Class: Genetic Information Processing > Folding, sorting and degradation

Interactions and regulation (reference wiring, genes placed by orthology):
  BSQ49_04635 [iscS]/BSQ49_07415 [iscS] activates BSQ49_04640 [thiI].

Genes:
  BSQ49_04635: aminotransferase V [K04487; EC 2.8.1.7]
  BSQ49_07415: cysteine desulfurase NifS [K04487; EC 2.8.1.7]
  BSQ49_07405: tRNA 2-thiouridine(34) synthase MnmA [K00566; EC 2.8.1.13]
  BSQ49_04640: tRNA 4-thiouridine(8) synthase ThiI [K03151; EC 2.8.1.4]
